# Coenzyme metabolism > iron-sulfur cluster assembly machinery > plastidial SUF system > assembly phase > SUF-SE sulfur transfer complex > cysteine desulfurase component NFS2

Organism: Solanum lycopersicum
Source: MapMan bin assignment (MapMan store resource 539)

Genes assigned to this bin (1):
- LOC101250891 (cysteine desulfurase 1, chloroplastic)

Identifier: 7.11.1.1.2.1
Parent bin: Coenzyme metabolism > iron-sulfur cluster assembly machinery > plastidial SUF system > assembly phase > SUF-SE sulfur transfer complex
